Efferocytosis - Novilysobacter ciconiae
KEGG pathway lcic04148
Organism: Novilysobacter ciconiae (Prokaryotes > Bacteria > other Gammaproteobacteria > Novilysobacter)
Derived from the reference map by orthology, which does not show that the pathway is active here.
Only part of this genome's gene assignments is listed here.
Class: Cellular Processes > Transport and catabolism

Genes
petA (INQ41_04500): ubiquinol-cytochrome c reductase iron-sulfur subunit [K00411; EC 7.1.1.8]
rocF (INQ41_01590): arginase [K01476; EC 3.5.3.1]
